One subsystem of EMBL GEMs Haemophilus parasuis SH0165, a genome-scale metabolic model of Haemophilus parasuis SH0165: 20 reactions and 20 genes.
The model file names no subsystems; reactions are grouped by the subsystem or pathway that their identifiers have in BiGG, VMH, KEGG or MetaCyc, so a group may be only a fragment of its pathway.

reaction | equation | compartment | EC | gene rule | PMID
3-deoxy-D-arabino-heptulosonate 7-phosphate synthetase | D-Erythrose 4-phosphate + H2O + Phosphoenolpyruvate → 2-Dehydro-3-deoxy-D-arabino-heptonate 7-phosphate + Phosphate | cytosol | 2.5.1.54 | WP_005711030.1 or WP_005713441.1 | -
3-dehydroquinate synthase | 2-Dehydro-3-deoxy-D-arabino-heptonate 7-phosphate → 3-Dehydroquinate + Phosphate | cytosol | 4.2.3.4 | aroB [WP_005712516_1] | -
3-dehydroquinate dehydratase, irreversible | 3-Dehydroquinate → 3-Dehydroshikimate + H2O | cytosol | 4.2.1.10 | aroQ [WP_015939704_1] or WP_035499665.1 | -
Shikimate dehydrogenase | 3-Dehydroshikimate + H+ + Nicotinamide adenine dinucleotide phosphate - reduced ⇌ Nicotinamide adenine dinucleotide phosphate + Shikimate | cytosol | 1.1.1.282 | WP_015939654.1 or WP_015939988.1 | -
Shikimate kinase | ATP + Shikimate → ADP + H+ + Shikimate 5-phosphate | cytosol | 2.7.1.71 | WP_015940157.1 | -
3-phosphoshikimate 1-carboxyvinyltransferase | Phosphoenolpyruvate + Shikimate 5-phosphate ⇌ 5-O-(1-Carboxyvinyl)-3-phosphoshikimate + Phosphate | cytosol | 2.5.1.19 | WP_041603107.1 | -
Chorismate synthase | 5-O-(1-Carboxyvinyl)-3-phosphoshikimate → Chorismate + Phosphate | cytosol | 4.2.3.5 | aroC [WP_005712594_1] | -
Anthranilate synthase | Chorismate + L-Glutamine → Anthranilate + L-Glutamate + H+ + Pyruvate | cytosol | 4.1.3.27 | WP_010786993.1 and J1G47_RS01165 [WP_010786995_1] | -
Anthranilate phosphoribosyltransferase | Anthranilate + 5-Phospho-alpha-D-ribose 1-diphosphate → Diphosphate + N-(5-Phospho-D-ribosyl)anthranilate | cytosol | 2.4.2.18 | WP_010786993.1 | -
Phosphoribosylanthranilate isomerase (irreversible) | N-(5-Phospho-D-ribosyl)anthranilate → 1-(2-Carboxyphenylamino)-1-deoxy-D-ribulose 5-phosphate | cytosol | 5.3.1.24 | WP_015940021.1 | -
Indole-3-glycerol-phosphate synthase | 1-(2-Carboxyphenylamino)-1-deoxy-D-ribulose 5-phosphate + H+ → C'-(3-Indolyl)-glycerol 3-phosphate + CO2 + H2O | cytosol | 4.1.1.48 | WP_015940021.1 | -
Tryptophan synthase (indoleglycerol phosphate) | C'-(3-Indolyl)-glycerol 3-phosphate + L-Serine → Glyceraldehyde 3-phosphate + H2O + L-Tryptophan | cytosol | 4.2.1.20 | trpA [WP_015940019_1] and trpB [WP_015940020_1] | -
Tryptophan synthase (indoleglycerol phosphate) | C'-(3-Indolyl)-glycerol 3-phosphate → Glyceraldehyde 3-phosphate + Indole | cytosol | 4.2.1.20 | trpA [WP_015940019_1] and trpB [WP_015940020_1] | -
Tryptophan synthase (indole) | Indole + L-Serine → H2O + L-Tryptophan | cytosol | 4.2.1.20 | trpA [WP_015940019_1] and trpB [WP_015940020_1] | -
Phenylalanine transaminase | 2-Oxoglutarate + L-Phenylalanine ⇌ L-Glutamate + Phenylpyruvate | cytosol | 2.6.1.9 | WP_012621687.1 or WP_026916478.1 | -
Tyrosine transaminase | 2-Oxoglutarate + L-Tyrosine ⇌ 3-(4-Hydroxyphenyl)pyruvate + L-Glutamate | cytosol | 2.6.1.1, 2.6.1.5, 2.6.1.57 | WP_012621687.1 or WP_026916478.1 | -
Chorismate mutase | Chorismate → Prephenate | cytosol | 5.4.99.5 | WP_005711028.1 or WP_005711046.1 | -
Prephenate dehydrogenase | Nicotinamide adenine dinucleotide + Prephenate → 3-(4-Hydroxyphenyl)pyruvate + CO2 + Nicotinamide adenine dinucleotide - reduced | cytosol | 1.3.1.12 | WP_005711028.1 | -
Prephenate dehydratase | H+ + Prephenate → CO2 + H2O + Phenylpyruvate | cytosol | 4.2.1.91 | WP_005711046.1 | -
Phospho-L-tyrosine phosphatase (periplasmic) | H2O + Phosphotyrosine → Phosphate + L-Tyrosine | periplasm | - | aphA [WP_005711718_1] | -

Subsystem: Tyrosine, Tryptophan, and Phenylalanine Metabolism